Pathway: Ferroptosis - Columba livia (rock pigeon)
KEGG pathway clv04216
Organism: Columba livia (rock pigeon) (Eukaryotes > Animals > Birds > other Neoaves)
Derived from the reference map by orthology, which does not show that the pathway is active here.
Class: Cellular Processes > Cell growth and death

Ferroptosis is a regulated form of cell death and characterized by a production of reactive oxygen species (ROS) from accumulated iron and lipid peroxidation. It can be induced by experimental compounds (e.g.,erastin, RSL3) or clinical drugs(e.g., sulfasalazine, sorafenib) in cancer cell and certain normal cells. It is involved in multiple physiological and pathological processes, such as cancer cell death, neurodegenerative disease, tissue damage and acute renal failure.

Interactions and regulation (reference wiring, genes placed by orthology):
* Key: -> activation, -| inhibition, => induced expression, =| repressed expression, --- binding, -+- dissociation, ..> indirect effect, -/- lost interaction, ... state change.
* Erastin -| SLC7A11/102089913 [SLC7A11]
* Sorafenib (USAN/INN) -| SLC7A11/102089913 [SLC7A11]
* L-Glutamate -| SLC7A11/102089913 [SLC7A11]
* Sulfasalazine (USP/INN) -| SLC7A11/102089913 [SLC7A11]
* RSL3 -| GPX4
* Fe3+ --- TF
* TF --- TFRC
* TFRC --- TF
* VDAC2/VDAC3 -> Hydroxyl radical/Hydrogen peroxide (indirect effect)
* CYBB -> Hydroxyl radical/Hydrogen peroxide (indirect effect)
* Fe3+ --- FTH1
* NCOA4 --- FTH1

Genes:
* SLC7A11 (102085013): cystine/glutamate transporter isoform X1 [K13869]
* 102089913: cystine/glutamate transporter isoform X1 [K13869]
* GCLC (102090846): glutamate--cysteine ligase catalytic subunit isoform X2 [K11204; EC 6.3.2.2]
* GCLM (102090933): glutamate--cysteine ligase regulatory subunit [K11205]
* GSS (102088498): glutathione synthetase [K21456; EC 6.3.2.3]
* GPX4 (102092188): phospholipid hydroperoxide glutathione peroxidase, mitochondrial [K05361; EC 1.11.1.12]
* ACSL4 (102088945): long-chain-fatty-acid--CoA ligase 4 isoform X1 [K01897; EC 6.2.1.3]
* ACSL1 (102090199): long-chain-fatty-acid--CoA ligase 1 [K01897; EC 6.2.1.3]
* ACSL3 (102090615): long-chain-fatty-acid--CoA ligase 3 [K01897; EC 6.2.1.3]
* ACSL5 (102091432): long-chain-fatty-acid--CoA ligase 5 isoform X1 [K01897; EC 6.2.1.3]
* ACSL6 (102096732): long-chain-fatty-acid--CoA ligase 6 isoform X1 [K01897; EC 6.2.1.3]
* LPCAT3 (102085502): lysophospholipid acyltransferase 5 isoform X1 [K13515; EC 2.3.1.23, 2.3.1.-]
* SAT1 (102095445): diamine acetyltransferase 1 [K00657; EC 2.3.1.57]
* TF (102089105): ovotransferrin [K14736]
* TFRC (102083822): transferrin receptor protein 1 [K06503]
* STEAP3 (102095030): metalloreductase STEAP3 isoform X1 [K10142; EC 1.16.1.-]
* SLC39A8 (102086264): zinc transporter ZIP8 isoform X1 [K14714]
* SLC39A14 (102094255): zinc transporter ZIP14 [K14720]
* SLC40A1 (102093732): solute carrier family 40 member 1 [K14685]
* CP (102094497): ceruloplasmin [K13624; EC 1.16.3.1]
* FTH1 (102097301): ferritin heavy chain [K00522; EC 1.16.3.1]
* 102089893: microtubule-associated proteins 1A/1B light chain 3C [K10435]
* MAP1LC3B (102092833): microtubule-associated proteins 1A/1B light chain 3B [K10435]
* MAP1LC3A (102095731): microtubule-associated proteins 1A/1B light chain 3A [K10435]
* MAP1LC3C (102097952): microtubule-associated proteins 1A/1B light chain 3C [K10435]
* ATG5 (102091824): autophagy protein 5 isoform X1 [K08339]
* ATG7 (102098525): ubiquitin-like modifier-activating enzyme ATG7 isoform X1 [K08337]
* NCOA4 (102092631): nuclear receptor coactivator 4 isoform X3 [K09289]
* PRNP (102088986): major prion protein homolog [K05634]
* HMOX1 (102084894): heme oxygenase 1 [K00510; EC 1.14.14.18]
* VDAC2 (102088857): voltage-dependent anion-selective channel protein 2 isoform X2 [K15040]
* VDAC3 (102092606): voltage-dependent anion-selective channel protein 3 isoform X1 [K15041]
* CYBB (102091246): cytochrome b-245 heavy chain [K21421; EC 1.-.-.-]

Compounds on the reference map, across all species:
CoA; Acetyl-CoA; L-Glutamate; Hydrogen peroxide; Heme; Glutathione; L-Cysteine; Glutathione disulfide; Isopentenyl diphosphate; Arachidonate; (S)-3-Hydroxy-3-methylglutaryl-CoA; (R)-Mevalonate; L-Cystine; gamma-L-Glutamyl-L-cysteine; Arachidonyl-CoA; alpha-Tocopherol; Ubiquinone-10; Fe2+; Fe3+; (7Z,10Z,13Z,16Z)-Docosatetraenoyl-CoA; Adrenic acid; Hydroxyl radical; Erastin; RSL3; 1-Octadecanoyl-2-(5Z,8Z,11Z,14Z-eicosatetraenoyl)-sn-glycero-3-phosphoethanolamine; 1-Octadecanoyl-2-(7Z,10Z,13Z,16Z-docosatetraenoyl)-sn-glycero-3-phosphoethanolamine; 1-Octadecanoyl-2-(15S-hydroxy-5Z,8Z,11Z,13E-eicosatetraenoyl)-sn-glycero-3-phosphoethanolamine; 1-Octadecanoyl-2-(15S-hydroperoxy-5Z,8Z,11Z,13E-eicosatetraenoyl)-sn-glycero-3-phosphoethanolamine; 1-Octadecanoyl-sn-glycero-3-phosphoethanolamine

Related pathways:
* Glutathione metabolism; Terpenoid backbone biosynthesis
